Corynebacterium atrinae JCM 19266

Carbohydrate-active enzymes of this genome, by CAZy family (locus or protein name [GenBank protein]).
Taxonomy ID: 1336740
Lineage: cellular organisms; Bacteria; Bacillati; Actinomycetota; Actinomycetes; Mycobacteriales; Corynebacteriaceae; Corynebacterium
Glycoside Hydrolases (GH) in 20 proteins; GlycosylTransferases (GT) in 37 proteins; Carbohydrate Esterases (CE) in 5 proteins; Carbohydrate-Binding Modules (CBM) in 3 proteins

GH1
  CATRI_10180 (BglH) [WJY64099.1]
GH3
  CATRI_12300 (YbbD) [WJY64508.1]
GH13
  CATRI_09425 (TreS) [WJY63953.1]
  CATRI_08540 (TreY) [WJY63780.1]
  CATRI_01840 (TreA) [WJY62473.1]
  CATRI_05355 (GlgE) [WJY63163.1]
  CATRI_04195 (AmyB) [WJY62935.1]
GH23
  CATRI_13560 (MepM) [WJY64756.1]
GH32
  CATRI_11445 (Scrb2) [WJY64338.1]
  CATRI_04805 (Scrb1) [WJY63054.1]
GH33
  CATRI_12955 (NanA) [WJY64636.1]
GH76
  CATRI_11920 [WJY64433.1]
GH77
  CATRI_09370 (MalQ) [WJY63942.1]
GHnc
  CATRI_03330 (Rpf1) [WJY62765.1]
  CATRI_04060 [WJY62909.1]
  CATRI_03420 [WJY62783.1]
  CATRI_03720 (Rpf2) [WJY62842.1]
GT2
  CATRI_02040 (EpsE) [WJY62513.1]
  CATRI_02880 (ArnC) [WJY62681.1]
  CATRI_01370 [WJY62387.1]
  CATRI_06465 [WJY63375.1]
  CATRI_00775 (Glft1) [WJY62277.1]
  CATRI_10260 (Epsh2) [WJY64115.1]
  CATRI_02920 (WbbL) [WJY62689.1]
  CATRI_01375 (WbbD) [WJY62388.1]
  CATRI_02050 (Epsh1) [WJY62515.1]
  CATRI_12460 (Glft2) [WJY64540.1]
GT4
  CATRI_12355 (Pimb4) [WJY64519.1]
  CATRI_04810 (GlgA) [WJY63055.1]
  CATRI_01525 (MshA) [WJY62416.1]
  CATRI_12335 (Pimb3) [WJY64515.1]
  CATRI_11885 (Pimb2) [WJY64426.1]
  CATRI_01765 (MgtA) [WJY62462.1]
  CATRI_00180 (Mgs2) [WJY62159.1]
  CATRI_00175 (Mgs1) [WJY62158.1]
  CATRI_07275 (PimA) [WJY63536.1]
  CATRI_08820 (Pimb1) [WJY63836.1]
GT20
  CATRI_11305 (OtsA) [WJY64310.1]
GT26
  CATRI_02075 (WfeD) (fragment) [WJY62520.1]
GT28
  CATRI_08695 (MurG) [WJY63811.1]
GT35
  CATRI_08420 (MalP) [WJY63756.1]
GT39
  CATRI_03680 (PmT) [WJY62834.1]
GT51
  CATRI_12795 (Pona1) [WJY64604.1]
  CATRI_01185 (PbpG) [WJY62351.1]
GT53
  CATRI_00720 (EmbC) [WJY62266.1]
GT81
  CATRI_04785 (GpgS) [WJY63050.1]
GT85
  CATRI_00725 (AftA) [WJY62267.1]
GT87
  CATRI_10515 [WJY64166.1]
  CATRI_05540 [WJY63200.1]
  CATRI_08790 [WJY63830.1]
  CATRI_08795 [WJY63831.1]
GT89
  CATRI_12445 [WJY64537.1]
GT119
  CATRI_08700 (Ftsw2) [WJY63812.1]
  CATRI_00255 (Ftsw1) [WJY62174.1]
CE1
  CATRI_12435 (Fbpa5) [WJY64535.1]
  CATRI_12440 (Fbpc2) [WJY64536.1]
CE9
  CATRI_11345 (NagA) [WJY64318.1]
CE14
  CATRI_04145 (McA) [WJY62925.1]
  CATRI_04710 (Mshb2) [WJY63035.1]
CBM48+GH13
  CATRI_05350 (GlgB) [WJY63162.1]
  CATRI_08570 (TreZ) [WJY63786.1]
  CATRI_08520 (GlgX) [WJY63776.1]